Pathway: Pyruvate metabolism - Xanthomonas rydalmerensis
KEGG pathway xry00620
Organism: Xanthomonas rydalmerensis (Prokaryotes > Bacteria > other Gammaproteobacteria > Xanthomonas)
Projected from a reference pathway through KEGG orthologs, so not all of it need apply to this organism.
Only part of this genome's gene assignments is listed here.
Class: Metabolism > Carbohydrate metabolism

Pyruvate oxidation, pyruvate => acetyl-CoA (module M00307, complete in this genome)
1. Pyruvate + Thiamin diphosphate => 2-(alpha-Hydroxyethyl)thiamine diphosphate. Pyruvate + Thiamin diphosphate <=> 2-(alpha-Hydroxyethyl)thiamine diphosphate + CO2 (R00014, EC 1.2.4.1). Catalysed by pyruvate dehydrogenase E1 component: aceE (QN244_19380).
2. 2-(alpha-Hydroxyethyl)thiamine diphosphate + Enzyme N6-(lipoyl)lysine <=> [Dihydrolipoyllysine-residue acetyltransferase] S-acetyldihydrolipoyllysine + Thiamin diphosphate (R03270, EC 1.2.4.1). Catalysed by pyruvate dehydrogenase E1 component: aceE.
3. [Dihydrolipoyllysine-residue acetyltransferase] S-acetyldihydrolipoyllysine <=> Acetyl-CoA + Enzyme N6-(dihydrolipoyl)lysine. Acetyl-CoA + Enzyme N6-(dihydrolipoyl)lysine <=> CoA + [Dihydrolipoyllysine-residue acetyltransferase] S-acetyldihydrolipoyllysine (R02569, EC 2.3.1.12). Catalysed by pyruvate dehydrogenase E2 component (dihydrolipoyllysine-residue acetyltransferase): aceF (QN244_18600).
  Alternative to steps 1-3: Pyruvate => Acetyl-CoA. Pyruvate + CoA + NAD+ <=> Acetyl-CoA + CO2 + NADH + H+ (R00209, EC 1.2.1.104). Catalysed by pyruvate dehydrogenase E1 component: aceE; dihydrolipoyl dehydrogenase: lpdA (QN244_08870), lpdA (QN244_18595); pyruvate dehydrogenase E2 component (dihydrolipoyllysine-residue acetyltransferase): aceF.
4. Enzyme N6-(dihydrolipoyl)lysine <=> Enzyme N6-(lipoyl)lysine. Enzyme N6-(dihydrolipoyl)lysine + NAD+ <=> Enzyme N6-(lipoyl)lysine + NADH + H+ (R07618, EC 1.8.1.4). Catalysed by dihydrolipoyl dehydrogenase: lpdA.

Further reactions
  Phosphoenolpyruvate => Oxaloacetate. Orthophosphate + Oxaloacetate <=> H2O + Phosphoenolpyruvate + CO2 (R00345, EC 4.1.1.31). Catalysed by phosphoenolpyruvate carboxylase: ppc (QN244_17505).
  Pyruvate <=> Phosphoenolpyruvate. ATP + Pyruvate + H2O <=> AMP + Phosphoenolpyruvate + Orthophosphate (R00199, EC 2.7.9.2). Catalysed by pyruvate, water dikinase: ppsA (QN244_10135).
  Phosphoenolpyruvate => Pyruvate. ATP + Pyruvate <=> ADP + Phosphoenolpyruvate (R00200, EC 2.7.1.40). Catalysed by pyruvate kinase: pyk (QN244_05230).
  Acetate <=> Acetyl adenylate. ATP + Acetate <=> Diphosphate + Acetyl adenylate (R00316, EC 6.2.1.1). Catalysed by acetyl-CoA synthetase: acs (QN244_21025).
  Acetyl adenylate <=> Acetyl-CoA. Acetyl adenylate + CoA <=> AMP + Acetyl-CoA (R00236, EC 6.2.1.1). Catalysed by acetyl-CoA synthetase: acs.
  Acetyl-CoA => Acetoacetyl-CoA. 2 Acetyl-CoA <=> CoA + Acetoacetyl-CoA (R00238, EC 2.3.1.9). Catalysed by acetyl-CoA C-acetyltransferase: QN244_00980.
  Acetyl-CoA => (S)-Malate. (S)-Malate + CoA <=> Acetyl-CoA + H2O + Glyoxylate (R00472, EC 2.3.3.9). Catalysed by malate synthase: aceB (QN244_01275).
  Pyruvate => Acetate. Pyruvate + Ubiquinone + H2O <=> Acetate + Ubiquinol + CO2 (R03145, EC 1.2.5.1). Catalysed by pyruvate dehydrogenase (quinone): poxB (QN244_03650).
  Acetyl-CoA => Malonyl-CoA. ATP + Acetyl-CoA + HCO3- <=> ADP + Orthophosphate + Malonyl-CoA (R00742, EC 6.4.1.2). Catalysed by acetyl-CoA carboxylase, biotin carboxylase subunit: accC (QN244_19570); acetyl-CoA carboxylase carboxyl transferase subunit beta: accD (QN244_14080); acetyl-CoA carboxylase biotin carboxyl carrier protein: accB (QN244_19560).
  Phosphoenolpyruvate => Pyruvate. Nucleoside triphosphate + Pyruvate <=> NDP + Phosphoenolpyruvate (R02320, EC 2.7.1.40). Catalysed by pyruvate kinase: pyk.
  (S)-Lactate => Pyruvate. (S)-Lactate + 2 Ferricytochrome c <=> Pyruvate + 2 Ferrocytochrome c + 2 H+ (R00196, EC 1.1.2.3). Catalysed by L-lactate dehydrogenase (cytochrome): lldD (QN244_00155).
  Acetaldehyde <=> Acetate. Acetaldehyde + NADP+ + H2O <=> Acetate + NADPH + H+ (R00711, EC 1.2.1.-). Catalysed by aldehyde dehydrogenase: QN244_00125.
  Ethanol <=> Acetaldehyde. Ethanol + NAD+ <=> Acetaldehyde + NADH + H+ (R00754, EC 1.1.1.1). Catalysed by S-(hydroxymethyl)glutathione dehydrogenase / alcohol dehydrogenase: QN244_04375; alcohol dehydrogenase, propanol-preferring: adhP (QN244_00130).
  (R)-S-Lactoylglutathione => (R)-Lactate. (R)-S-Lactoylglutathione + H2O <=> Glutathione + (R)-Lactate (R01736, EC 3.1.2.6). Catalysed by hydroxyacylglutathione hydrolase: gloB (QN244_16230).
  (R)-S-Lactoylglutathione <=> Methylglyoxal. (R)-S-Lactoylglutathione <=> Glutathione + Methylglyoxal (R02530, EC 4.4.1.5). Catalysed by lactoylglutathione lyase: QN244_04815.

Modules complete in this genome
  Pyruvate oxidation, pyruvate => acetyl-CoA (M00307)
